L-leucine biosynthesis in Faecalicoccus pleomorphus

Class: Amino-acid biosynthesis. Proteins placed by automatic annotation (unreviewed entries).

Sub-pathway: L-leucine from 3-methyl-2-oxobutanoate
Step 1 of 4: 2-isopropylmalate synthase (EC 2.3.3.13). Genes: leuA (NCTC11087_00754, A0A380LPW5)
  3-methyl-2-oxobutanoate + acetyl-CoA + H2O = (2S)-2-isopropylmalate + CoA + H(+) [RHEA:21524]
Step 2 of 4: 3-isopropylmalate dehydratase (EC 4.2.1.33). Genes: leuD (NCTC11087_00752, A0A380LIZ9), dmdA (NCTC11087_00753, A0A380LKZ9)
  (2R,3S)-3-isopropylmalate = (2S)-2-isopropylmalate [RHEA:32287]
Step 3 of 4: 3-isopropylmalate dehydrogenase (EC 1.1.1.85). Genes: leuB (NCTC11087_00751, A0A380LKT9)
  (2R,3S)-3-isopropylmalate + NAD(+) = 4-methyl-2-oxopentanoate + CO2 + NADH [RHEA:32271]
Step 4 of 4: branched-chain-amino-acid transaminase (EC 2.6.1.42). Genes: ilvK (NCTC11087_01124, A0A380LJY7)
  L-isoleucine + 2-oxoglutarate = (S)-3-methyl-2-oxopentanoate + L-glutamate [RHEA:24801]
  L-valine + 2-oxoglutarate = 3-methyl-2-oxobutanoate + L-glutamate [RHEA:24813]
  L-leucine + 2-oxoglutarate = 4-methyl-2-oxopentanoate + L-glutamate [RHEA:18321]
